Methylglyoxal degradation in Cyanobium usitatum str. Tous

Class: Secondary metabolite metabolism. Proteins placed by automatic annotation (unreviewed entries).

Sub-pathway: (R)-lactate from methylglyoxal
Step 1 of 2: lactoylglutathione lyase (EC 4.4.1.5). Genes: gloA (C7K55_11470, A0A2P7MSI2)
  (R)-S-lactoylglutathione = methylglyoxal + glutathione [RHEA:19069]
Step 2 of 2: hydroxyacylglutathione hydrolase (EC 3.1.2.6). Genes: gloB (C7K55_05935, A0A2P7MXR4)
  an S-(2-hydroxyacyl)glutathione + H2O = a 2-hydroxy carboxylate + glutathione + H(+) [RHEA:21864]
